# Protein modification > phosphorylation > protein serine/threonine phosphatase superfamily > PPP Fe-Zn-dependent phosphatase families > PP4-class phosphatase complex

Organism: Lonicera japonica
Source: MapMan bin assignment (PLAZA 5.0)

Protein modification > phosphorylation > protein serine/threonine phosphatase superfamily > PPP Fe-Zn-dependent phosphatase families > PP4-class phosphatase complex > catalytic component PP4c (1):
- Lj8A173T75

Protein modification > phosphorylation > protein serine/threonine phosphatase superfamily > PPP Fe-Zn-dependent phosphatase families > PP4-class phosphatase complex > regulatory component PP4R2L (1):
Lj1A1033G61

Protein modification > phosphorylation > protein serine/threonine phosphatase superfamily > PPP Fe-Zn-dependent phosphatase families > PP4-class phosphatase complex > regulatory component PP4R3 (2):
Lj6C689G0, Lj3A829G36

Identifier: 18.4.25.1.3
Parent bin: Protein modification > phosphorylation > protein serine/threonine phosphatase superfamily > PPP Fe-Zn-dependent phosphatase families
Child terms with annotated genes: Protein modification > phosphorylation > protein serine/threonine phosphatase superfamily > PPP Fe-Zn-dependent phosphatase families > PP4-class phosphatase complex > catalytic component PP4c (1); Protein modification > phosphorylation > protein serine/threonine phosphatase superfamily > PPP Fe-Zn-dependent phosphatase families > PP4-class phosphatase complex > regulatory component PP4R2L (1); Protein modification > phosphorylation > protein serine/threonine phosphatase superfamily > PPP Fe-Zn-dependent phosphatase families > PP4-class phosphatase complex > regulatory component PP4R3 (2)
